MapMan bin: RNA processing > pre-mRNA splicing > spliceosome-associated non-snRNP factor activities > splicing factor (SR30/34)
Species: Brassica oleracea
Database: MapMan bin assignment (PLAZA 5.0)
Identifier: 16.2.6.1
Parent bin: RNA processing > pre-mRNA splicing > spliceosome-associated non-snRNP factor activities

Genes assigned to this bin (6):
- BolC1t03017H
- BolC2t09914H
- BolC3t18813H
- BolC5t29468H
- BolC8t50064H
- BolC9t53129H
